A KEGG organism pathway
Organism: Klebsiella grimontii (Prokaryotes > Bacteria > Enterobacteria > Klebsiella)
Genes are placed on KEGG's reference pathway by orthology. The organism may not use every step.

Reactions
  Links L-Aspartate 4-semialdehyde and L-2,4-Diaminobutanoate. L-Glutamate + L-Aspartate 4-semialdehyde <=> 2-Oxoglutarate + L-2,4-Diaminobutanoate (R06977, EC 2.6.1.76). Catalysed by diaminobutyrate-2-oxoglutarate transaminase: JJJ10_14350.
  Links L-2,4-Diaminobutanoate and 1,3-Diaminopropane. L-2,4-Diaminobutanoate <=> 1,3-Diaminopropane + CO2 (R07650, EC 4.1.1.86). Catalysed by L-2,4-diaminobutyrate decarboxylase: JJJ10_14355.

This pathway is Biosynthesis of various siderophores - Klebsiella grimontii.
KEGG pathway kgr00975
Class: Metabolism > Biosynthesis of other secondary metabolites
